Nuclear Envelope (NE) Reassembly

Organism: Saccharomyces cerevisiae
Source: Reactome R-SCE-2995410; GO: mitotic nuclear membrane reassembly (GO:0007084)

Inferred computationally, by protein orthology, from the curated human pathway; names of forms and residue numbers follow that pathway's proteins.

References, PMID: 29119545, 23498932

Parent pathway: Mitotic Anaphase
Contains the pathways:
- Sealing of the nuclear envelope (NE) by ESCRT-III
- Postmitotic nuclear pore complex (NPC) reformation
- Initiation of Nuclear Envelope (NE) Reformation

Participating genes (sub-pathways included) (14): DID4, ERG24, GSP1, IST1, KAP95, RNA1, SMT3, SNF7, SRC1, SRM1, UBC9, VPS20, VPS24, VPS4